# Metabolism of xenobiotics by cytochrome P450 - Hyalella azteca
KEGG pathway hazt00980
Organism: Hyalella azteca (Eukaryotes > Animals > other Arthropods > Crustaceans)
Derived from the reference map by orthology, which does not show that the pathway is active here.
Class: Metabolism > Xenobiotics biodegradation and metabolism

## Reactions
  Naphthalene => (1S,2R)-Naphthalene 1,2-oxide + (1R,2S)-Naphthalene 1,2-oxide. Naphthalene + NADPH + Oxygen + H+ <=> (1R,2S)-Naphthalene 1,2-oxide + NADP+ + H2O (R07000, EC 1.14.14.1). Catalysed by cytochrome P450 family 2 subfamily F: 108664776.
  (1R,2S)-Naphthalene 1,2-oxide => (1R)-Hydroxy-(2R)-glutathionyl-1,2-dihydronaphthalene. (1R,2S)-Naphthalene 1,2-oxide + Glutathione <=> (1R)-Hydroxy-(2R)-glutathionyl-1,2-dihydronaphthalene (R07002, EC 2.5.1.18). Catalysed by glutathione S-transferase: 108665200, 108665268, 108667587, 108668643, 108669267, 108670399, 108670586, 108670587, 108670775, 108670830, 108673626, 108673633, 108673798, 108675228, 108675229, 108676504, 108677716, 108677788, 108677804, 108678305, 108678913, 108679638, 108679639, 108679833, 108682738, 108682771, 108682792.
  1,2-Dihydronaphthalene-1,2-diol => Naphthalene-1,2-diol. 1,2-Dihydronaphthalene-1,2-diol + NADP+ <=> Naphthalene-1,2-diol + NADPH + H+ (R07015, EC 1.3.1.20). Catalysed by dihydrodiol dehydrogenase / D-xylose 1-dehydrogenase (NADP): 108682626.
  (1S,2R)-Naphthalene 1,2-oxide => (1R)-Glutathionyl-(2R)-hydroxy-1,2-dihydronaphthalene. (1S,2R)-Naphthalene 1,2-oxide + Glutathione <=> (1R)-Glutathionyl-(2R)-hydroxy-1,2-dihydronaphthalene (R07003, EC 2.5.1.18). Catalysed by glutathione S-transferase: 108665200, 108665268, 108667587, 108668643, 108669267, 108670399, 108670586, 108670587, 108670775, 108670830, 108673626, 108673633, 108673798, 108675228, 108675229, 108676504, 108677716, 108677788, 108677804, 108678305, 108678913, 108679638, 108679639, 108679833, 108682738, 108682771, 108682792.
  (1S,2R)-Naphthalene 1,2-oxide => (1S)-Hydroxy-(2S)-glutathionyl-1,2-dihydronaphthalene. (1S,2R)-Naphthalene 1,2-oxide + Glutathione <=> (1S)-Hydroxy-(2S)-glutathionyl-1,2-dihydronaphthalene (R07004, EC 2.5.1.18). Catalysed by glutathione S-transferase: 108665200, 108665268, 108667587, 108668643, 108669267, 108670399, 108670586, 108670587, 108670775, 108670830, 108673626, 108673633, 108673798, 108675228, 108675229, 108676504, 108677716, 108677788, 108677804, 108678305, 108678913, 108679638, 108679639, 108679833, 108682738, 108682771, 108682792.
  Naphthalene => (1S,2R)-Naphthalene 1,2-oxide + (1R,2S)-Naphthalene 1,2-oxide. Naphthalene + NADPH + Oxygen + H+ <=> (1S,2R)-Naphthalene 1,2-oxide + NADP+ + H2O (R07001, EC 1.14.14.1). Catalysed by cytochrome P450 family 2 subfamily F: 108664776.
  1-Nitronaphthalene-7,8-oxide => 1-Nitro-7-hydroxy-8-glutathionyl-7,8-dihydronaphthalene. 1-Nitronaphthalene-7,8-oxide + Glutathione <=> 1-Nitro-7-hydroxy-8-glutathionyl-7,8-dihydronaphthalene (R07023, EC 2.5.1.18). Catalysed by glutathione S-transferase: 108665200, 108665268, 108667587, 108668643, 108669267, 108670399, 108670586, 108670587, 108670775, 108670830, 108673626, 108673633, 108673798, 108675228, 108675229, 108676504, 108677716, 108677788, 108677804, 108678305, 108678913, 108679638, 108679639, 108679833, 108682738, 108682771, 108682792.
  1-Nitronaphthalene-7,8-oxide => 1-Nitro-7-glutathionyl-8-hydroxy-7,8-dihydronaphthalene. 1-Nitronaphthalene-7,8-oxide + Glutathione <=> 1-Nitro-7-glutathionyl-8-hydroxy-7,8-dihydronaphthalene (R07024, EC 2.5.1.18). Catalysed by glutathione S-transferase: 108665200, 108665268, 108667587, 108668643, 108669267, 108670399, 108670586, 108670587, 108670775, 108670830, 108673626, 108673633, 108673798, 108675228, 108675229, 108676504, 108677716, 108677788, 108677804, 108678305, 108678913, 108679638, 108679639, 108679833, 108682738, 108682771, 108682792.
  1-Nitronaphthalene-5,6-oxide => 1-Nitro-5-hydroxy-6-glutathionyl-5,6-dihydronaphthalene. 1-Nitronaphthalene-5,6-oxide + Glutathione <=> 1-Nitro-5-hydroxy-6-glutathionyl-5,6-dihydronaphthalene (R07025, EC 2.5.1.18). Catalysed by glutathione S-transferase: 108665200, 108665268, 108667587, 108668643, 108669267, 108670399, 108670586, 108670587, 108670775, 108670830, 108673626, 108673633, 108673798, 108675228, 108675229, 108676504, 108677716, 108677788, 108677804, 108678305, 108678913, 108679638, 108679639, 108679833, 108682738, 108682771, 108682792.
  1-Nitronaphthalene-5,6-oxide => 1-Nitro-5-glutathionyl-6-hydroxy-5,6-dihydronaphthalene. 1-Nitronaphthalene-5,6-oxide + Glutathione <=> 1-Nitro-5-glutathionyl-6-hydroxy-5,6-dihydronaphthalene (R07026, EC 2.5.1.18). Catalysed by glutathione S-transferase: 108665200, 108665268, 108667587, 108668643, 108669267, 108670399, 108670586, 108670587, 108670775, 108670830, 108673626, 108673633, 108673798, 108675228, 108675229, 108676504, 108677716, 108677788, 108677804, 108678305, 108678913, 108679638, 108679639, 108679833, 108682738, 108682771, 108682792.
  Bromobenzene-3,4-oxide => 3,4-Dihydro-3-hydroxy-4-S-glutathionyl bromobenzene. Bromobenzene-3,4-oxide + Glutathione <=> 3,4-Dihydro-3-hydroxy-4-S-glutathionyl bromobenzene (R07069, EC 2.5.1.18). Catalysed by glutathione S-transferase: 108665200, 108665268, 108667587, 108668643, 108669267, 108670399, 108670586, 108670587, 108670775, 108670830, 108673626, 108673633, 108673798, 108675228, 108675229, 108676504, 108677716, 108677788, 108677804, 108678305, 108678913, 108679638, 108679639, 108679833, 108682738, 108682771, 108682792.
  Bromobenzene-2,3-oxide => 2,3-Dihydro-2-S-glutathionyl-3-hydroxy bromobenzene. Bromobenzene-2,3-oxide + Glutathione <=> 2,3-Dihydro-2-S-glutathionyl-3-hydroxy bromobenzene (R07070, EC 2.5.1.18). Catalysed by glutathione S-transferase: 108665200, 108665268, 108667587, 108668643, 108669267, 108670399, 108670586, 108670587, 108670775, 108670830, 108673626, 108673633, 108673798, 108675228, 108675229, 108676504, 108677716, 108677788, 108677804, 108678305, 108678913, 108679638, 108679639, 108679833, 108682738, 108682771, 108682792.
  Benzo[a]pyrene-7,8-dihydrodiol => 7,8-Dihydro-7-hydroxy-8-S-glutathionyl-benzo[a]pyrene. Benzo[a]pyrene-7,8-dihydrodiol + Glutathione <=> 7,8-Dihydro-7-hydroxy-8-S-glutathionyl-benzo[a]pyrene + H2O (R07084, EC 2.5.1.18). Catalysed by glutathione S-transferase: 108665200, 108665268, 108667587, 108668643, 108669267, 108670399, 108670586, 108670587, 108670775, 108670830, 108673626, 108673633, 108673798, 108675228, 108675229, 108676504, 108677716, 108677788, 108677804, 108678305, 108678913, 108679638, 108679639, 108679833, 108682738, 108682771, 108682792.
  Benzo[a]pyrene-4,5-oxide => 4,5-Dihydro-4-hydroxy-5-S-glutathionyl-benzo[a]pyrene. Benzo[a]pyrene-4,5-oxide + Glutathione <=> 4,5-Dihydro-4-hydroxy-5-S-glutathionyl-benzo[a]pyrene (R07083, EC 2.5.1.18). Catalysed by glutathione S-transferase: 108665200, 108665268, 108667587, 108668643, 108669267, 108670399, 108670586, 108670587, 108670775, 108670830, 108673626, 108673633, 108673798, 108675228, 108675229, 108676504, 108677716, 108677788, 108677804, 108678305, 108678913, 108679638, 108679639, 108679833, 108682738, 108682771, 108682792.
  2,2-Dichloroacetaldehyde => S-(2,2-Dichloro-1-hydroxy)ethyl glutathione. 2,2-Dichloroacetaldehyde + Glutathione <=> S-(2,2-Dichloro-1-hydroxy)ethyl glutathione (R07091, EC 2.5.1.18). Catalysed by glutathione S-transferase: 108665200, 108665268, 108667587, 108668643, 108669267, 108670399, 108670586, 108670587, 108670775, 108670830, 108673626, 108673633, 108673798, 108675228, 108675229, 108676504, 108677716, 108677788, 108677804, 108678305, 108678913, 108679638, 108679639, 108679833, 108682738, 108682771, 108682792.
  1,1-Dichloroethylene epoxide => 2-(S-Glutathionyl)acetyl chloride. 1,1-Dichloroethylene epoxide + Glutathione <=> 2-(S-Glutathionyl)acetyl chloride + Hydrochloric acid (R07092, EC 2.5.1.18). Catalysed by glutathione S-transferase: 108665200, 108665268, 108667587, 108668643, 108669267, 108670399, 108670586, 108670587, 108670775, 108670830, 108673626, 108673633, 108673798, 108675228, 108675229, 108676504, 108677716, 108677788, 108677804, 108678305, 108678913, 108679638, 108679639, 108679833, 108682738, 108682771, 108682792.
  2-(S-Glutathionyl)acetyl chloride => 2-(S-Glutathionyl)acetyl glutathione. 2-(S-Glutathionyl)acetyl chloride + Glutathione <=> 2-(S-Glutathionyl)acetyl glutathione + Hydrochloric acid (R07094, EC 2.5.1.18). Catalysed by glutathione S-transferase: 108665200, 108665268, 108667587, 108668643, 108669267, 108670399, 108670586, 108670587, 108670775, 108670830, 108673626, 108673633, 108673798, 108675228, 108675229, 108676504, 108677716, 108677788, 108677804, 108678305, 108678913, 108679638, 108679639, 108679833, 108682738, 108682771, 108682792.
  Chloroacetyl chloride => S-(2-Chloroacetyl)glutathione. Chloroacetyl chloride + Glutathione <=> S-(2-Chloroacetyl)glutathione + Hydrochloric acid (R07093, EC 2.5.1.18). Catalysed by glutathione S-transferase: 108665200, 108665268, 108667587, 108668643, 108669267, 108670399, 108670586, 108670587, 108670775, 108670830, 108673626, 108673633, 108673798, 108675228, 108675229, 108676504, 108677716, 108677788, 108677804, 108678305, 108678913, 108679638, 108679639, 108679833, 108682738, 108682771, 108682792.
  Chloral hydrate => Trichloroacetate. Chloral hydrate + NAD+ <=> Trichloroacetate + NADH + H+ (R07104, EC 1.2.1.5). Catalysed by aldehyde dehydrogenase (NAD(P)+): Aldh-III (108674125).
  Chloral hydrate => Trichloroethanol. Chloral hydrate + NADH + H+ <=> Trichloroethanol + NAD+ + H2O (R07105, EC 1.1.1.1). Catalysed by S-(hydroxymethyl)glutathione dehydrogenase / alcohol dehydrogenase: Fdh (108683166), 108683167, 108683168.
  Trichloroethanol <=> Trichloroethanol glucuronide. Trichloroethanol + UDP-glucuronate <=> Trichloroethanol glucuronide + UDP (R07106, EC 2.4.1.17). Catalysed by glucuronosyltransferase: 108666244, 108667325, 108667493, 108668921, 108669344, 108670180, 108671091, 108675195, 108675455, 108675648, 108676793, 108681093, 108682314, 108682499, 108682500, 108682502.
  Trichloroethene => S-(1,2-Dichlorovinyl)glutathione. Trichloroethene + Glutathione <=> S-(1,2-Dichlorovinyl)glutathione + Hydrochloric acid (R07100, EC 2.5.1.18). Catalysed by glutathione S-transferase: 108665200, 108665268, 108667587, 108668643, 108669267, 108670399, 108670586, 108670587, 108670775, 108670830, 108673626, 108673633, 108673798, 108675228, 108675229, 108676504, 108677716, 108677788, 108677804, 108678305, 108678913, 108679638, 108679639, 108679833, 108682738, 108682771, 108682792.
  2-Bromoacetaldehyde => S-(Formylmethyl)glutathione. 2-Bromoacetaldehyde + Glutathione <=> S-(Formylmethyl)glutathione + Hydrobromic acid (R07116, EC 2.5.1.18). Catalysed by glutathione S-transferase: 108665200, 108665268, 108667587, 108668643, 108669267, 108670399, 108670586, 108670587, 108670775, 108670830, 108673626, 108673633, 108673798, 108675228, 108675229, 108676504, 108677716, 108677788, 108677804, 108678305, 108678913, 108679638, 108679639, 108679833, 108682738, 108682771, 108682792.
  1,2-Dibromoethane => Glutathione episulfonium ion. 1,2-Dibromoethane + Glutathione + H+ <=> Glutathione episulfonium ion + 2 Hydrobromic acid (R07113, EC 2.5.1.18). Catalysed by glutathione S-transferase: 108665200, 108665268, 108667587, 108668643, 108669267, 108670399, 108670586, 108670587, 108670775, 108670830, 108673626, 108673633, 108673798, 108675228, 108675229, 108676504, 108677716, 108677788, 108677804, 108678305, 108678913, 108679638, 108679639, 108679833, 108682738, 108682771, 108682792.
  Aflatoxin B1-exo-8,9-epoxide => Aflatoxin B1exo-8,9-epoxide-GSH. Aflatoxin B1-exo-8,9-epoxide + Glutathione <=> Aflatoxin B1exo-8,9-epoxide-GSH (R09409, EC 2.5.1.18). Catalysed by glutathione S-transferase: 108665200, 108665268, 108667587, 108668643, 108669267, 108670399, 108670586, 108670587, 108670775, 108670830, 108673626, 108673633, 108673798, 108675228, 108675229, 108676504, 108677716, 108677788, 108677804, 108678305, 108678913, 108679638, 108679639, 108679833, 108682738, 108682771, 108682792.
  4-(N-Nitrosomethylamino)-1-(3-pyridyl)-1-butanone => 4-(Methylnitrosamino)-1-(3-pyridyl)-1-butanol. 4-(N-Nitrosomethylamino)-1-(3-pyridyl)-1-butanone + NADPH + H+ <=> 4-(Methylnitrosamino)-1-(3-pyridyl)-1-butanol + NADP+ (R09420, EC 1.1.1.184). Catalysed by carbonyl reductase 1: 108670470; carbonyl reductase 3: 108670465, 108670466, 108670469.
  Links 4-(Methylnitrosamino)-1-(3-pyridyl)-1-butanol and 4-(Methylnitrosamino)-1-(3-pyridyl)-1-butanol glucuronide. 4-(Methylnitrosamino)-1-(3-pyridyl)-1-butanol + UDP-glucuronate <=> 4-(Methylnitrosamino)-1-(3-pyridyl)-1-butanol glucuronide + UDP (R09426, EC 2.4.1.17). Catalysed by glucuronosyltransferase: 108666244, 108667325, 108667493, 108668921, 108669344, 108670180, 108671091, 108675195, 108675455, 108675648, 108676793, 108681093, 108682314, 108682499, 108682500, 108682502.
  Links 4-(Methylnitrosamino)-1-(3-pyridyl)-1-butanol and NNAL-N-glucuronide. 4-(Methylnitrosamino)-1-(3-pyridyl)-1-butanol + UDP-glucuronate <=> NNAL-N-glucuronide + UDP (R09427, EC 2.4.1.17). Catalysed by glucuronosyltransferase: 108666244, 108667325, 108667493, 108668921, 108669344, 108670180, 108671091, 108675195, 108675455, 108675648, 108676793, 108681093, 108682314, 108682499, 108682500, 108682502.
